MapMan bin: Protein modification > phosphorylation > CAMK protein kinase superfamily > SNF1-related SnRK1 kinase complex
Species: Cucumis sativus
Database: MapMan bin assignment (MapMan store resource 536)
Identifier: 18.4.5.1
Parent bin: Protein modification > phosphorylation > CAMK protein kinase superfamily
Child terms with annotated genes: Protein modification > phosphorylation > CAMK protein kinase superfamily > SNF1-related SnRK1 kinase complex > catalytic subunit alpha (2); Protein modification > phosphorylation > CAMK protein kinase superfamily > SNF1-related SnRK1 kinase complex > regulatory subunit beta (6); Protein modification > phosphorylation > CAMK protein kinase superfamily > SNF1-related SnRK1 kinase complex > regulatory subunit gamma (4); Protein modification > phosphorylation > CAMK protein kinase superfamily > SNF1-related SnRK1 kinase complex > regulatory subunit betagamma (1)

Protein modification > phosphorylation > CAMK protein kinase superfamily > SNF1-related SnRK1 kinase complex > catalytic subunit alpha (2):
csav3_5g014200, csav3_6g006250

Protein modification > phosphorylation > CAMK protein kinase superfamily > SNF1-related SnRK1 kinase complex > regulatory subunit beta (6):
- csav3_1g015740
- csav3_1g041860
- csav3_6g009600
- csav3_6g014170
- csav3_6g048260
- csav3_7g002490

Protein modification > phosphorylation > CAMK protein kinase superfamily > SNF1-related SnRK1 kinase complex > regulatory subunit gamma (4):
- csav3_1g000600
- csav3_1g045230
- csav3_2g014900
- csav3_5g032420

Protein modification > phosphorylation > CAMK protein kinase superfamily > SNF1-related SnRK1 kinase complex > regulatory subunit betagamma (1):
csav3_6g017330
